Organism: Methylophaga nitratireducenticrescens. Proteins placed by automatic annotation (unreviewed entries).

Sub-pathway: thiamine phosphate from 4-amino-2-methyl-5-diphosphomethylpyrimidine and 4-methyl-5-(2-phosphoethyl)-thiazole
Step 1 of 1: thiamine phosphate synthase (EC 2.5.1.3). Genes: Q7A_2102 (I1XKJ7)
  2-(2-carboxy-4-methylthiazol-5-yl)ethyl phosphate + 4-amino-2-methyl-5-(diphosphooxymethyl)pyrimidine + 2 H(+) = thiamine phosphate + CO2 + diphosphate [RHEA:47848]
  4-methyl-5-(2-phosphooxyethyl)-thiazole + 4-amino-2-methyl-5-(diphosphooxymethyl)pyrimidine + H(+) = thiamine phosphate + diphosphate [RHEA:22328]
  2-[(2R,5Z)-2-carboxy-4-methylthiazol-5(2H)-ylidene]ethyl phosphate + 4-amino-2-methyl-5-(diphosphooxymethyl)pyrimidine + 2 H(+) = thiamine phosphate + CO2 + diphosphate [RHEA:47844]

Sub-pathway: thiamine diphosphate from thiamine phosphate
Step 1 of 1: thiamine-phosphate kinase (EC 2.7.4.16). Genes: thiL (Q7A_979, I1XHF2)
  thiamine phosphate + ATP = thiamine diphosphate + ADP [RHEA:15913]

Not placed at a step:
Member: phosphomethylpyrimidine synthase (EC 4.1.99.17). Genes: thiC (Q7A_2106, I1XKK1)
  5-amino-1-(5-phospho-beta-D-ribosyl)imidazole + S-adenosyl-L-methionine = 4-amino-2-methyl-5-(phosphooxymethyl)pyrimidine + CO + 5'-deoxyadenosine + formate + L-methionine + 3 H(+) [RHEA:24840]
Member: thiazole synthase (EC 2.8.1.10). Genes: thiG (Q7A_2103, I1XKJ8)
  [ThiS sulfur-carrier protein]-C-terminal-Gly-aminoethanethioate + 2-iminoacetate + 1-deoxy-D-xylulose 5-phosphate = [ThiS sulfur-carrier protein]-C-terminal Gly-Gly + 2-[(2R,5Z)-2-carboxy-4-methylthiazol-5(2H)-ylidene]ethyl phosphate + 2 H2O + H(+) [RHEA:26297]

Pathway: thiamine diphosphate biosynthesis (cofactor biosynthesis) in Methylophaga nitratireducenticrescens.
